Pathway: One carbon pool by folate - Scleropages formosus (Asian bonytongue)
KEGG pathway sfm00670
Organism: Scleropages formosus (Asian bonytongue) (Eukaryotes > Animals > Fishes > other Teleostei)
The steps and any description are KEGG's general ones. This genome's genes are matched to them by orthology.
Class: Metabolism > Metabolism of cofactors and vitamins

C1-unit interconversion, eukaryotes (module M00141, complete in this genome)
1) Tetrahydrofolate <=> 5,10-Methylenetetrahydrofolate. 5,10-Methylenetetrahydrofolate + Glycine + H2O <=> Tetrahydrofolate + L-Serine (R00945, EC 2.1.2.1). Catalysed by glycine hydroxymethyltransferase: shmt2 (108928362), shmt1 (108941554).
2) 5,10-Methylenetetrahydrofolate <=> 5,10-Methenyltetrahydrofolate. 5,10-Methylenetetrahydrofolate + NADP+ <=> 5,10-Methenyltetrahydrofolate + NADPH (R01220, EC 1.5.1.5). Catalysed by methylenetetrahydrofolate dehydrogenase (NADP+) / methenyltetrahydrofolate cyclohydrolase / formyltetrahydrofolate synthetase: mthfd1a (108919610). Alternatively: 5,10-Methylenetetrahydrofolate + NAD+ <=> 5,10-Methenyltetrahydrofolate + NADH (R01218, EC 1.5.1.15). Catalysed by methylenetetrahydrofolate dehydrogenase(NAD+) / 5,10-methenyltetrahydrofolate cyclohydrolase: mthfd2 (108934776), 108938600.
3) 5,10-Methenyltetrahydrofolate <=> 10-Formyltetrahydrofolate. 5,10-Methenyltetrahydrofolate + H2O <=> 10-Formyltetrahydrofolate + H+ (R01655, EC 3.5.4.9). Catalysed by methylenetetrahydrofolate dehydrogenase (NADP+) / methenyltetrahydrofolate cyclohydrolase / formyltetrahydrofolate synthetase: mthfd1a; methylenetetrahydrofolate dehydrogenase(NAD+) / 5,10-methenyltetrahydrofolate cyclohydrolase: mthfd2, 108938600.
4) 10-Formyltetrahydrofolate <=> Tetrahydrofolate. Tetrahydrofolate + Formate + ATP <=> ADP + Orthophosphate + 10-Formyltetrahydrofolate (R00943, EC 6.3.4.3). Catalysed by methylenetetrahydrofolate dehydrogenase (NADP+) / methenyltetrahydrofolate cyclohydrolase / formyltetrahydrofolate synthetase: mthfd1a; monofunctional C1-tetrahydrofolate synthase, mitochondrial: mthfd1l (108920486).

Methionine degradation (module M00035, complete in this genome)
1) L-Methionine => S-Adenosyl-L-methionine. Orthophosphate + Diphosphate + S-Adenosyl-L-methionine <=> ATP + L-Methionine + H2O (R00177, EC 2.5.1.6). Catalysed by S-adenosylmethionine synthetase: 108924857, mat2al (108929900), mat2ab (108932602), mat2b (108934479).
2) S-Adenosyl-L-methionine => S-Adenosyl-L-homocysteine. S-Adenosyl-L-methionine + DNA cytosine <=> S-Adenosyl-L-homocysteine + 5-Methylcytosine in DNA (R04858, EC 2.1.1.37). Catalysed by DNA (cytosine-5)-methyltransferase 1: dnmt1 (108935871); DNA (cytosine-5)-methyltransferase 3: 108922141, dnmt3ab (108929284).
3) S-Adenosyl-L-homocysteine => L-Homocysteine. S-Adenosyl-L-homocysteine + H2O <=> Adenosine + L-Homocysteine (R00192, EC 3.13.2.1). Catalysed by adenosylhomocysteinase: 108920985, ahcyl1 (108923281), ahcy (108928400), 108931661, 108933793.
4) L-Serine + L-Homocysteine => L-Cystathionine. L-Serine + L-Homocysteine <=> L-Cystathionine + H2O (R01290, EC 4.2.1.22). Catalysed by cystathionine beta-synthase: 108920076, cbs (108933121).

Betaine biosynthesis, choline => betaine (module M00555, complete in this genome)
1) Choline => Betaine aldehyde. Choline + Acceptor <=> Betaine aldehyde + Reduced acceptor (R01025, EC 1.1.99.1). Catalysed by choline dehydrogenase: chdh (108925566).
2) Betaine aldehyde => Betaine. Betaine aldehyde + NAD+ + H2O <=> Betaine + NADH + 2 H+ (R02565, EC 1.2.1.8). Catalysed by aldehyde dehydrogenase family 7 member A1: aldh7a1 (108929860). Alternatively: Betaine aldehyde + NADP+ + H2O <=> Betaine + NADPH + 2 H+ (R02566, EC 1.2.1.8). Catalysed by aldehyde dehydrogenase family 7 member A1: aldh7a1.

Betaine metabolism, animals, betaine => glycine (module M00974, complete in this genome)
1) Betaine => N,N-Dimethylglycine. Betaine + L-Homocysteine <=> N,N-Dimethylglycine + L-Methionine (R02821, EC 2.1.1.5). Catalysed by betaine-homocysteine S-methyltransferase: 108925116, bhmt (108925117).
2) N,N-Dimethylglycine => Sarcosine. N,N-Dimethylglycine + Tetrahydrofolate + Electron-transferring flavoprotein <=> Sarcosine + 5,10-Methylenetetrahydrofolate + Reduced electron-transferring flavoprotein (R01565, EC 1.5.8.4). Catalysed by dimethylglycine dehydrogenase: dmgdh (108925069).
3) Sarcosine => Glycine. Sarcosine + Tetrahydrofolate + Electron-transferring flavoprotein <=> Glycine + 5,10-Methylenetetrahydrofolate + Reduced electron-transferring flavoprotein (R00611, EC 1.5.8.3). Catalysed by sarcosine dehydrogenase: sardh (108932522).

Further reactions
  L-Cystathionine => L-Cysteine. L-Cystathionine + H2O <=> L-Cysteine + Ammonia + 2-Oxobutanoate (R01001, EC 4.4.1.1). Catalysed by cystathionine gamma-lyase: cth (108919087).
  5-Methyltetrahydrofolate <=> Tetrahydrofolate. 5-Methyltetrahydrofolate + L-Homocysteine <=> Tetrahydrofolate + L-Methionine (R00946, EC 2.1.1.13). Catalysed by 5-methyltetrahydrofolate--homocysteine methyltransferase: mtr (108939725).
  Tetrahydrofolate <=> 5,10-Methylenetetrahydrofolate. [Protein]-S8-aminomethyldihydrolipoyllysine + Tetrahydrofolate <=> Dihydrolipoylprotein + 5,10-Methylenetetrahydrofolate + Ammonia (R04125, EC 2.1.2.10). Catalysed by glycine cleavage system T protein (aminomethyltransferase): amt (108925606).
  5,10-Methylenetetrahydrofolate => 5-Methyltetrahydrofolate. 5-Methyltetrahydrofolate + NADP+ <=> 5,10-Methylenetetrahydrofolate + NADPH + H+ (R01224, EC 1.5.1.53). Catalysed by methylenetetrahydrofolate reductase (NADPH): mthfr (108924892).
  5,10-Methylenetetrahydrofolate <=> Dihydrofolate. dUMP + 5,10-Methylenetetrahydrofolate <=> Dihydrofolate + dTMP (R02101, EC 2.1.1.45). Catalysed by thymidylate synthase: tyms (108937066).
  5,10-Methenyltetrahydrofolate => Folinic acid. Folinic acid <=> 5,10-Methenyltetrahydrofolate + H2O (R02300, EC 2.1.2.10). Catalysed by glycine cleavage system T protein (aminomethyltransferase): amt.
  Folinic acid => 5,10-Methenyltetrahydrofolate. ATP + Folinic acid + H+ <=> ADP + Orthophosphate + 5,10-Methenyltetrahydrofolate (R02301, EC 6.3.3.2). Catalysed by 5-formyltetrahydrofolate cyclo-ligase: mthfs (108941260).
  5,10-Methenyltetrahydrofolate <=> 5-Formiminotetrahydrofolate. 5-Formiminotetrahydrofolate + H+ <=> 5,10-Methenyltetrahydrofolate + Ammonia (R02302, EC 4.3.1.4). Catalysed by glutamate formiminotransferase / formiminotetrahydrofolate cyclodeaminase: ftcd (108924266).
  5-Formiminotetrahydrofolate <=> Tetrahydrofolate. 5-Formiminotetrahydrofolate + L-Glutamate <=> Tetrahydrofolate + N-Formimino-L-glutamate (R02287, EC 2.1.2.5). Catalysed by glutamate formiminotransferase / formiminotetrahydrofolate cyclodeaminase: ftcd.
  5,10-Methenyltetrahydrofolate => Tetrahydrofolate. 5'-Phosphoribosylglycinamide + 5,10-Methenyltetrahydrofolate + H2O <=> 5'-Phosphoribosyl-N-formylglycinamide + Tetrahydrofolate (R04326, EC 2.1.2.2). Catalysed by phosphoribosylamine--glycine ligase / phosphoribosylglycinamide formyltransferase / phosphoribosylformylglycinamidine cyclo-ligase: gart (108938543).
  Folinic acid => Tetrahydrofolate. Folinic acid + L-Glutamate <=> Tetrahydrofolate + N-Formyl-L-glutamate (R03189, EC 2.1.2.5). Catalysed by glutamate formiminotransferase / formiminotetrahydrofolate cyclodeaminase: ftcd.
  10-Formyltetrahydrofolate => Tetrahydrofolate. 10-Formyltetrahydrofolate + NADP+ + H2O <=> Tetrahydrofolate + CO2 + NADPH + H+ (R00941, EC 1.5.1.6). Catalysed by formyltetrahydrofolate dehydrogenase: aldh1l1 (108918573), aldh1l2 (108921000).
  10-Formyltetrahydrofolate <=> Tetrahydrofolate. 10-Formyltetrahydrofolate + 5'-Phosphoribosylglycinamide <=> Tetrahydrofolate + 5'-Phosphoribosyl-N-formylglycinamide (R04325, EC 2.1.2.2). Catalysed by phosphoribosylamine--glycine ligase / phosphoribosylglycinamide formyltransferase / phosphoribosylformylglycinamidine cyclo-ligase: gart.
  10-Formyltetrahydrofolate <=> Tetrahydrofolate. 10-Formyltetrahydrofolate + 1-(5'-Phosphoribosyl)-5-amino-4-imidazolecarboxamide <=> Tetrahydrofolate + 1-(5'-Phosphoribosyl)-5-formamido-4-imidazolecarboxamide (R04560, EC 2.1.2.3). Catalysed by phosphoribosylaminoimidazolecarboxamide formyltransferase / IMP cyclohydrolase: atic (108920674).
  Glycine + S-Adenosyl-L-methionine => Sarcosine + S-Adenosyl-L-homocysteine. S-Adenosyl-L-methionine + Glycine <=> S-Adenosyl-L-homocysteine + Sarcosine (R00367, EC 2.1.1.20). Catalysed by glycine N-methyltransferase: gnmt (108923148).
  L-Homocysteine => L-Methionine. S-Methyl-L-methionine + L-Homocysteine <=> 2 L-Methionine (R11063, EC 2.1.1.10). Catalysed by homocysteine S-methyltransferase: 108933242.

Other genes on the map
  gldc (108930972): glycine dehydrogenase (decarboxylating), mitochondrial isoform X1 [K00281; EC 1.4.4.2]
  dld (108918628): dihydrolipoyl dehydrogenase, mitochondrial [K00382; EC 1.8.1.4]
  gcshb (108934659): glycine cleavage system H protein, mitochondrial isoform X1 [K02437]

Modules complete in this genome
  Methionine degradation (M00035)
  C1-unit interconversion, eukaryotes (M00141)
  Cysteine biosynthesis, homocysteine + serine => cysteine (M00338)
  Betaine biosynthesis, choline => betaine (M00555)
  Glycine cleavage system (M00621)
  Betaine metabolism, animals, betaine => glycine (M00974)
